Lipids in Sciscionella marina DSM 45152
Subsystem of EMBL GEMs Sciscionella marina DSM 45152, a genome-scale metabolic model of Sciscionella marina DSM 45152. It holds 5 reactions and 5 genes.
The model file names no subsystems; reactions are grouped by the subsystem or pathway that their identifiers have in BiGG, VMH, KEGG or MetaCyc, so a group may be only a fragment of its pathway.

1. Acetyl CoA C acyltransferase  decanoyl CoA (ACACT5r_1), EC 2.3.1.16
   Acetyl-CoA + Decanoyl CoA <-> 3-Oxododecanoyl-CoA + CoA  (cytosol)
   Genes: WP_020495835.1

2. Acetyl CoA C acyltransferase  dodecanoyl CoA (ACACT6r_1)
   Acetyl-CoA + Dodecanoyl CoA n C120CoA <-> 3-Oxotetradecanoyl-CoA + CoA  (cytosol)
   Genes: WP_020495835.1

3. Acyl CoA dehydrogenase  2 methylbutnoyl CoA (ACOAD20), EC 1.3.99.2
   O2 + 2 2-Methylbutanoyl-CoA -> 2 H2O + 2 Trans-2-Methylbut-2-enoyl-CoA  (cytosol)
   Genes: WP_020495556.1 or WP_020499743.1

4. Acyl CoA dehydrogenase  decanoyl CoA (ACOAD4_1), EC 1.1.1, 1.3.99.3
   NAD+ + Decanoyl CoA <-> Trans-Dec-2-enoyl-CoA + H+ + NADH  (cytosol)
   Genes: WP_026197901.1 or WP_040590080.1

5. Acyl CoA dehydrogenase  dodecanoyl CoA (ACOAD5_1)
   NAD+ + Dodecanoyl CoA n C120CoA <-> H+ + NADH + Trans Dodec 2 enoyl CoA  (cytosol)
   Genes: WP_026197901.1 or WP_040590080.1

Genes: WP_020495835.1, WP_020495556.1, WP_020499743.1, WP_026197901.1, WP_040590080.1